Coenzyme metabolism > iron-sulfur cluster assembly machinery > mitochondrial ISC system
Ananas comosus, MapMan bin assignment (PLAZA 5.0)

Identifier: 7.11.2
Parent bin: Coenzyme metabolism > iron-sulfur cluster assembly machinery
Child terms with annotated genes: Coenzyme metabolism > iron-sulfur cluster assembly machinery > mitochondrial ISC system > assembly phase (8); Coenzyme metabolism > iron-sulfur cluster assembly machinery > mitochondrial ISC system > transfer phase (13); Coenzyme metabolism > iron-sulfur cluster assembly machinery > mitochondrial ISC system > export machinery (2)

Coenzyme metabolism > iron-sulfur cluster assembly machinery > mitochondrial ISC system > assembly phase (8):
- Aco009108
- Aco012762
- Aco021044
- LOC109710466 (NADPH:adrenodoxin oxidoreductase, mitochondrial)
- LOC109714878 (LYR motif-containing protein 4)
- LOC109720238 (cysteine desulfurase, mitochondrial-like)
- LOC109724728 (cysteine desulfurase, mitochondrial-like)
- LOC109724869 (cysteine desulfurase, mitochondrial-like)

Coenzyme metabolism > iron-sulfur cluster assembly machinery > mitochondrial ISC system > transfer phase (13):
- Aco002201
- Aco012783
- Aco023993
- Aco023994
- Aco028480
- Aco031458
- LOC109707549 (heat shock 70 kDa protein, mitochondrial)
- LOC109713862 (putative transferase At4g12130, mitochondrial)
- LOC109713973 (heat shock 70 kDa protein, mitochondrial-like)
- LOC109714917 (iron-sulfur protein NUBPL)
- LOC109716010 (iron-sulfur assembly protein IscA-like 1, mitochondrial)
- LOC109719040 (nifU-like protein 4, mitochondrial)
- LOC109725797 (heat shock 70 kDa protein, mitochondrial-like)

Coenzyme metabolism > iron-sulfur cluster assembly machinery > mitochondrial ISC system > export machinery (2):
Aco003821, Aco011166
